Pathway: Novobiocin biosynthesis - Thauera chlorobenzoica
KEGG pathway tcl00401
Organism: Thauera chlorobenzoica (Prokaryotes > Bacteria > Betaproteobacteria > Thauera)
The steps and any description are KEGG's general ones. This genome's genes are matched to them by orthology.
Class: Metabolism > Biosynthesis of other secondary metabolites

Reactions
- L-Tyrosine <=> 3-(4-Hydroxyphenyl)pyruvate. L-Tyrosine + 2-Oxoglutarate <=> 3-(4-Hydroxyphenyl)pyruvate + L-Glutamate (R00734, EC 2.6.1.57, 2.6.1.9). Catalysed by histidinol-phosphate aminotransferase: Tchl_2050, Tchl_0633; aromatic-amino-acid transaminase: Tchl_2377.
- Prephenate => 3-(4-Hydroxyphenyl)pyruvate. Prephenate + NAD+ <=> 3-(4-Hydroxyphenyl)pyruvate + CO2 + NADH + H+ (R01728, EC 1.3.1.12). Catalysed by prephenate dehydrogenase: Tchl_2051.
